# Bacterial chemotaxis - Candidatus Jettenia sp.
KEGG pathway jet02030
Organism: Candidatus Jettenia sp. (Prokaryotes > Bacteria > Planctomycetota > Jettenia)
Projected from a reference pathway through KEGG orthologs, so not all of it need apply to this organism.
Only part of this genome's gene assignments is listed here.
Class: Cellular Processes > Cell motility

Interactions and regulation (reference wiring, genes placed by orthology)
  L3J17_01340 [cheBR]/L3J17_14205 [cheBR]/L3J17_14665 [cheBR] activates and inhibits L3J17_08370 [mcp] by methylation.
  L3J17_01335 [cheB] group (L3J17_01335 [cheB], L3J17_01340 [cheBR], L3J17_14205 [cheBR], L3J17_14665 [cheBR]) activates and inhibits L3J17_08370 [mcp] by demethylation.

Genes
  L3J17_08370: cache domain-containing protein [K03406]
  L3J17_01335: chemotaxis protein CheB [K03412; EC 3.1.1.61, 3.5.1.44]
  L3J17_01340: PAS domain-containing protein [K13924; EC 2.1.1.80, 3.1.1.61]
  L3J17_14205: ATP-binding protein [K13924; EC 2.1.1.80, 3.1.1.61]
  L3J17_14665: PAS domain S-box protein [K13924; EC 2.1.1.80, 3.1.1.61]
